AGORA2 Acinetobacter pittii AP 882: Histidine metabolism
Organism: Acinetobacter pittii AP 882
15 reactions and 20 genes.

1. ATP phosphoribosyltransferase, EC 2.4.2.17
   ATP + 5-Phospho-alpha-D-ribose 1-diphosphate => Diphosphate + 1-(5-Phosphoribosyl)-ATP  (cytosol)
   Genes: Acinetobacter_pittii_AP_882__.RAST.CDS.1724 or (unknown gene and Acinetobacter_pittii_AP_882__.RAST.CDS.2212)

2. phosphoribosyl-ATP pyrophosphatase, EC 3.6.1.31
   H2O + 1-(5-Phosphoribosyl)-ATP => H+ + Diphosphate + 1-(5-Phosphoribosyl)-AMP  (cytosol)
   Genes: Acinetobacter_pittii_AP_882__.RAST.CDS.1371 and Acinetobacter_pittii_AP_882__.RAST.CDS.1371

3. phosphoribosyl-AMP cyclohydrolase, EC 3.5.4.19
   H2O + 1-(5-Phosphoribosyl)-AMP => 1-(5-Phosphoribosyl)-5-[(5-phosphoribosylamino)methylideneamino]imidazole-4-carboxamide  (cytosol)
   Genes: Acinetobacter_pittii_AP_882__.RAST.CDS.1371 and Acinetobacter_pittii_AP_882__.RAST.CDS.1371

4. 1-(5-phosphoribosyl)-5-[(5-phosphoribosylamino)methylideneamino)imidazole-4-carboxamide isomerase, EC 5.3.1.16
   1-(5-Phosphoribosyl)-5-[(5-phosphoribosylamino)methylideneamino]imidazole-4-carboxamide <=> 5-[(5-phospho-1-deoxyribulos-1-ylamino)methylideneamino]-1-(5-phosphoribosyl)imidazole-4-carboxamide  (cytosol)
   Genes: Acinetobacter_pittii_AP_882__.RAST.CDS.694

5. Imidazole-glycerol-3-phosphate synthase, EC 2.4.2.-
   L-glutamine + 5-[(5-phospho-1-deoxyribulos-1-ylamino)methylideneamino]-1-(5-phosphoribosyl)imidazole-4-carboxamide => 5-Amino-1-(5-Phospho-D-ribosyl)imidazole-4-carboxamide + D-erythro-1-(Imidazol-4-yl)glycerol 3-phosphate + L-glutamate + H+  (cytosol)
   Genes: Acinetobacter_pittii_AP_882__.RAST.CDS.701 and Acinetobacter_pittii_AP_882__.RAST.CDS.691

6. imidazoleglycerol-phosphate dehydratase, EC 4.2.1.19
   D-erythro-1-(Imidazol-4-yl)glycerol 3-phosphate => H2O + 3-(Imidazol-4-yl)-2-oxopropyl phosphate  (cytosol)
   Genes: Acinetobacter_pittii_AP_882__.RAST.CDS.690

7. Histidinol-phosphate aminotransferase (EC 2.6.1.9)
   2-Oxoglutarate + L-Histidinol phosphate <=> L-glutamate + 3-(Imidazol-4-yl)-2-oxopropyl phosphate  (cytosol)
   Genes: unknown gene and Acinetobacter_pittii_AP_882__.RAST.CDS.1726

8. histidinol-phosphatase, EC 3.1.3.15
   H2O + L-Histidinol phosphate => L-Histidinol + phosphate  (cytosol)

9. L-histidinol:NAD+ oxidoreductase
   L-Histidinol + NAD+ <=> H+ + L-Histidinal + NADH  (cytosol)
   Genes: Acinetobacter_pittii_AP_882__.RAST.CDS.1725

10. L-histidinal:NAD+ oxidoreductase
   H2O + L-Histidinal + NAD+ => 2 H+ + L-histidine + NADH  (cytosol)
   Genes: Acinetobacter_pittii_AP_882__.RAST.CDS.1725

11. Histidase, EC 4.3.1.3
   L-histidine => Ammonium + Urocanate  (cytosol)
   Genes: Acinetobacter_pittii_AP_882__.RAST.CDS.897

12. Urocanase, EC 4.2.1.49
   H2O + Urocanate => 4-Imidazolone-5-propanoate  (cytosol)
   Genes: Acinetobacter_pittii_AP_882__.RAST.CDS.898

13. Imidazolonepropionase, EC 3.5.2.7
   4-Imidazolone-5-propanoate + H2O => N-Formimidoyl-L-glutamate + H+  (cytosol)
   Genes: Acinetobacter_pittii_AP_882__.RAST.CDS.895

14. formimidoylglutamase, EC 3.5.3.8
   N-Formimidoyl-L-glutamate + H2O + H+ => Formamide + L-glutamate  (cytosol)
   Genes: Acinetobacter_pittii_AP_882__.RAST.CDS.894

15. Imidazole Acetaldeyde Dehydrogenase, EC 1.2.1.3
   H2O + imidazole-4-acetaldehyde + NAD+ => 2 H+ + imidazol-4-ylacetate + NADH  (cytosol)
   Genes: Acinetobacter_pittii_AP_882__.RAST.CDS.3284 or Acinetobacter_pittii_AP_882__.RAST.CDS.2198 or Acinetobacter_pittii_AP_882__.RAST.CDS.3846 or Acinetobacter_pittii_AP_882__.RAST.CDS.2162 or Acinetobacter_pittii_AP_882__.RAST.CDS.3672 or Acinetobacter_pittii_AP_882__.RAST.CDS.2016 or Acinetobacter_pittii_AP_882__.RAST.CDS.3924

Genes: Acinetobacter_pittii_AP_882__.RAST.CDS.1724, Acinetobacter_pittii_AP_882__.RAST.CDS.2212, Acinetobacter_pittii_AP_882__.RAST.CDS.894, Acinetobacter_pittii_AP_882__.RAST.CDS.897, Acinetobacter_pittii_AP_882__.RAST.CDS.1725, Acinetobacter_pittii_AP_882__.RAST.CDS.1726, Acinetobacter_pittii_AP_882__.RAST.CDS.701, Acinetobacter_pittii_AP_882__.RAST.CDS.691, Acinetobacter_pittii_AP_882__.RAST.CDS.690, Acinetobacter_pittii_AP_882__.RAST.CDS.3284, Acinetobacter_pittii_AP_882__.RAST.CDS.2198, Acinetobacter_pittii_AP_882__.RAST.CDS.3846, Acinetobacter_pittii_AP_882__.RAST.CDS.2162, Acinetobacter_pittii_AP_882__.RAST.CDS.3672, Acinetobacter_pittii_AP_882__.RAST.CDS.2016, Acinetobacter_pittii_AP_882__.RAST.CDS.3924, Acinetobacter_pittii_AP_882__.RAST.CDS.895, Acinetobacter_pittii_AP_882__.RAST.CDS.1371, Acinetobacter_pittii_AP_882__.RAST.CDS.694, Acinetobacter_pittii_AP_882__.RAST.CDS.898